Organism: Daucus carota
Source: MapMan bin assignment (PLAZA 5.0)

Genes assigned to this bin (6):
DCAR_030093 DCAR_025832 DCAR_010974 DCAR_021833 DCAR_007220 DCAR_007520

MapMan bin: Cytoskeleton organisation > nuclear dynamics > nuclear shape determination > lamin-like protein (CRWN)
Identifier: 20.4.3.1
Parent bin: Cytoskeleton organisation > nuclear dynamics > nuclear shape determination
